AMP biosynthesis via de novo pathway in Shouchella lonarensis

Class: Purine metabolism. Proteins placed by automatic annotation (unreviewed entries).

Sub-pathway: AMP from IMP
Step 1 of 2: adenylosuccinate synthase (EC 6.3.4.4). Genes: purA (SAMN05421737_10912, A0A1G6LVR6)
  IMP + L-aspartate + GTP = N(6)-(1,2-dicarboxyethyl)-AMP + GDP + phosphate + 2 H(+) [RHEA:15753]
Step 2 of 2: adenylosuccinate lyase (EC 4.3.2.2). Genes: SAMN05421737_11090 (A0A1G6MQC4)
  (2S)-2-[5-amino-1-(5-phospho-beta-D-ribosyl)imidazole-4-carboxamido]succinate = 5-amino-1-(5-phospho-beta-D-ribosyl)imidazole-4-carboxamide + fumarate [RHEA:23920]
  N(6)-(1,2-dicarboxyethyl)-AMP = fumarate + AMP [RHEA:16853]
